Nitrate reduction (assimilation) in Acinetobacter gandensis

Class: Nitrogen metabolism. Proteins placed by automatic annotation (unreviewed entries).

Other members. Genes: A9J31_11545 (A0A1A7RE84)
